Glyoxylate cycle in Stutzerimonas zhaodongensis

Class: Carbohydrate metabolism. Proteins placed by automatic annotation (unreviewed entries).

Sub-pathway: (S)-malate from isocitrate
Step 2 of 2: malate synthase (EC 2.3.3.9). Genes: glcB (EA797_16690, A0A3M2HMT5), glcB (EA797_02125, A0A3M2HR91)
  glyoxylate + acetyl-CoA + H2O = (S)-malate + CoA + H(+) [RHEA:18181]
